Valine, leucine and isoleucine biosynthesis - Pedobacter aquae
KEGG pathway pej00290
Organism: Pedobacter aquae (Prokaryotes > Bacteria > Bacteroidota > Pedobacter)
The steps and any description are KEGG's general ones. This genome's genes are matched to them by orthology.
Class: Metabolism > Amino acid metabolism

Valine/isoleucine biosynthesis, pyruvate => valine / 2-oxobutanoate => isoleucine (module M00019, complete in this genome)
1. Pyruvate => (S)-2-Acetolactate. (S)-2-Acetolactate + CO2 <=> 2 Pyruvate (R00226, EC 2.2.1.6). Catalysed by acetolactate synthase I/II/III large subunit: ilvB (FYC62_09970); acetolactate synthase I/III small subunit: ilvN (FYC62_09975).
2. (S)-2-Acetolactate <=> 3-Hydroxy-3-methyl-2-oxobutanoic acid (R05071, EC 1.1.1.86). Catalysed by ketol-acid reductoisomerase: ilvC (FYC62_09980).
3. 3-Hydroxy-3-methyl-2-oxobutanoic acid <=> (R)-2,3-Dihydroxy-3-methylbutanoate. (R)-2,3-Dihydroxy-3-methylbutanoate + NADP+ <=> 3-Hydroxy-3-methyl-2-oxobutanoic acid + NADPH + H+ (R04440, EC 1.1.1.86). Catalysed by ketol-acid reductoisomerase: ilvC.
Alternative to steps 2-3: (S)-2-Acetolactate => (R)-2,3-Dihydroxy-3-methylbutanoate. (R)-2,3-Dihydroxy-3-methylbutanoate + NADP+ <=> (S)-2-Acetolactate + NADPH + H+ (R04439, EC 1.1.1.86). Catalysed by ketol-acid reductoisomerase: ilvC.
4. (R)-2,3-Dihydroxy-3-methylbutanoate => 3-Methyl-2-oxobutanoic acid. (R)-2,3-Dihydroxy-3-methylbutanoate <=> 3-Methyl-2-oxobutanoic acid + H2O (R04441, EC 4.2.1.9). Catalysed by dihydroxy-acid dehydratase: ilvD (FYC62_09965).
5. 3-Methyl-2-oxobutanoic acid => L-Valine. L-Valine + 2-Oxoglutarate <=> 3-Methyl-2-oxobutanoic acid + L-Glutamate (R01214, EC 2.6.1.42). Catalysed by branched-chain amino acid aminotransferase: FYC62_09960, FYC62_15220.
6. New starting compound: 2-Oxobutanoate => (S)-2-Aceto-2-hydroxybutanoate. Pyruvate + 2-Oxobutanoate <=> (S)-2-Aceto-2-hydroxybutanoate + CO2 (R08648, EC 2.2.1.6). Catalysed by acetolactate synthase I/II/III large subunit: ilvB; acetolactate synthase I/III small subunit: ilvN.
7. (S)-2-Aceto-2-hydroxybutanoate <=> (R)-3-Hydroxy-3-methyl-2-oxopentanoate (R05069, EC 1.1.1.86). Catalysed by ketol-acid reductoisomerase: ilvC.
8. (R)-3-Hydroxy-3-methyl-2-oxopentanoate <=> (R)-2,3-Dihydroxy-3-methylpentanoate. (R)-2,3-Dihydroxy-3-methylpentanoate + NADP+ <=> (R)-3-Hydroxy-3-methyl-2-oxopentanoate + NADPH + H+ (R05068, EC 1.1.1.86). Catalysed by ketol-acid reductoisomerase: ilvC.
9. (R)-2,3-Dihydroxy-3-methylpentanoate => (S)-3-Methyl-2-oxopentanoic acid. (R)-2,3-Dihydroxy-3-methylpentanoate <=> (S)-3-Methyl-2-oxopentanoic acid + H2O (R05070, EC 4.2.1.9). Catalysed by dihydroxy-acid dehydratase: ilvD.
10. (S)-3-Methyl-2-oxopentanoic acid => L-Isoleucine. L-Isoleucine + 2-Oxoglutarate <=> (S)-3-Methyl-2-oxopentanoic acid + L-Glutamate (R02199, EC 2.6.1.42). Catalysed by branched-chain amino acid aminotransferase: FYC62_09960, FYC62_15220.

Isoleucine biosynthesis, pyruvate => 2-oxobutanoate (module M00535, complete in this genome)
1. Pyruvate => (R)-2-Methylmalate. Acetyl-CoA + Pyruvate + H2O <=> (R)-2-Methylmalate + CoA (R07399, EC 2.3.3.21). Catalysed by (R)-citramalate synthase: FYC62_10005.
2. (R)-2-Methylmalate => 2-Methylmaleate. (R)-2-Methylmalate <=> 2-Methylmaleate + H2O (R03896, EC 4.2.1.35). Catalysed by 3-isopropylmalate/(R)-2-methylmalate dehydratase large subunit: leuC (FYC62_09995); 3-isopropylmalate/(R)-2-methylmalate dehydratase small subunit: leuD (FYC62_10000).
3. 2-Methylmaleate => D-erythro-3-Methylmalate. 2-Methylmaleate + H2O <=> D-erythro-3-Methylmalate (R03898, EC 4.2.1.35). Catalysed by 3-isopropylmalate/(R)-2-methylmalate dehydratase large subunit: leuC; 3-isopropylmalate/(R)-2-methylmalate dehydratase small subunit: leuD.
4. D-erythro-3-Methylmalate => 2-Oxobutanoate. 2-Oxobutanoate + CO2 + NADH + H+ <=> D-erythro-3-Methylmalate + NAD+ (R00994, EC 1.1.1.85). Catalysed by 3-isopropylmalate dehydrogenase: leuB (FYC62_10010).

Leucine biosynthesis, 2-oxoisovalerate => 2-oxoisocaproate (module M00432, partly present)
1. 3-Methyl-2-oxobutanoic acid + Acetyl-CoA => alpha-Isopropylmalate. Reaction R01213. No gene is listed for this step.
2. alpha-Isopropylmalate <=> (2R,3S)-3-Isopropylmalate. alpha-Isopropylmalate <=> 2-Isopropylmaleate + H2O (R03968, EC 4.2.1.33). Catalysed by 3-isopropylmalate/(R)-2-methylmalate dehydratase large subunit: leuC; 3-isopropylmalate/(R)-2-methylmalate dehydratase small subunit: leuD. Then: (2R,3S)-3-Isopropylmalate <=> 2-Isopropylmaleate + H2O (R04001, EC 4.2.1.33). Catalysed by 3-isopropylmalate/(R)-2-methylmalate dehydratase large subunit: leuC; 3-isopropylmalate/(R)-2-methylmalate dehydratase small subunit: leuD.
3. (2R,3S)-3-Isopropylmalate => 4-Methyl-2-oxopentanoate. (2R,3S)-3-Isopropylmalate + NAD+ <=> (2S)-2-Isopropyl-3-oxosuccinate + NADH + H+ (R04426, EC 1.1.1.85). Catalysed by 3-isopropylmalate dehydrogenase: leuB. Then: 4-Methyl-2-oxopentanoate + CO2 <=> (2S)-2-Isopropyl-3-oxosuccinate (R01652). Non-enzymatic.

Further reactions
3-Methyl-2-oxobutanoic acid => L-Valine. L-Valine + H2O + NAD+ <=> 3-Methyl-2-oxobutanoic acid + Ammonia + NADH + H+ (R01434, EC 1.4.1.9). Catalysed by leucine dehydrogenase: FYC62_02945.
(S)-3-Methyl-2-oxopentanoic acid => L-Isoleucine. L-Isoleucine + NAD+ + H2O <=> (S)-3-Methyl-2-oxopentanoic acid + Ammonia + NADH + H+ (R02196, EC 1.4.1.9). Catalysed by leucine dehydrogenase: FYC62_02945.
L-Leucine <=> 4-Methyl-2-oxopentanoate. L-Leucine + H2O + NAD+ <=> 4-Methyl-2-oxopentanoate + Ammonia + NADH + H+ (R01088, EC 1.4.1.9). Catalysed by leucine dehydrogenase: FYC62_02945.
L-Leucine <=> 4-Methyl-2-oxopentanoate. L-Leucine + 2-Oxoglutarate <=> 4-Methyl-2-oxopentanoate + L-Glutamate (R01090, EC 2.6.1.42). Catalysed by branched-chain amino acid aminotransferase: FYC62_09960, FYC62_15220.

Modules complete in this genome
Valine/isoleucine biosynthesis, pyruvate => valine / 2-oxobutanoate => isoleucine (M00019)
Isoleucine biosynthesis, pyruvate => 2-oxobutanoate (M00535)
